Path2Models BMID000000140257: Ascorbate and aldarate metabolism
Organism: Oryzias latipes
7 reactions and 12 genes.
The model assigns no subsystems; reactions are grouped by the KEGG pathway of their KEGG reaction, so a group may be only a fragment of its pathway. Arrows are two-way because the pipeline did not curate directions.

reaction | equation | compartment | EC | gene rule | PMID
ATP:D-glucuronate 1-phosphotransferase | H(+) + 1-phosphonato-alpha-D-glucuronate(3-) + ADP ⇌ D-glucopyranuronate + ATP | intracellular | 2.7.1.43 | gkup | -
myo-Inositol:oxygen oxidoreductase | H(+) + H2O + D-glucopyranuronate ⇌ myo-inositol + dioxygen | intracellular | 1.13.99.1 | miox | -
UDP-glucuronate glucuronohydrolase | H2O + UDP-alpha-D-glucuronate(3-) ⇌ H(+) + UDP + D-glucopyranuronate | intracellular | 2.4.1.17, 3.2.1.- | LOC100125517 or ugt5g1 or LOC101172907 | -
2,5-dioxopentanoate:NADP+ 5-oxidoreductase | H2O + NADP(+) + 2,5-dioxopentanoate ⇌ 2 H(+) + 2-oxoglutarate + NADPH | intracellular | 1.2.1.-, 1.2.1.26, 1.2.1.3 | aldh3a2b or LOC101172271 | -
L-Gulono-1,4-lactone lactonohydrolase | H2O + L-gulono-1,4-lactone ⇌ H(+) + L-gulonate | intracellular | 3.1.1.17, 3.1.1.25 | rgn | -
UDP-glucose:NAD+ 6-oxidoreductase | H2O + UDP-D-glucose(2-) + 2 NAD(+) ⇌ 3 H(+) + 2 NADH(2-) + UDP-alpha-D-glucuronate(3-) | intracellular | 1.1.1.22 | LOC101166190 | -
D-Glucuronolactone:NAD+ oxidoreductase | 3 H(+) + NADH(2-) + D-glucarate ⇌ D-glucurono-6,3-lactone + 2 H2O + NAD(+) | intracellular | 1.2.1.3 | aldh9a1a.1 or aldh9a1b or aldh3a2b or aldh7a1 or LOC101172271 | -

Genes: LOC101166190, gkup, aldh3a2b, LOC101172271, miox, rgn, aldh9a1a.1, aldh9a1b, aldh7a1, LOC100125517, ugt5g1, LOC101172907